Pentose and glucuronate interconversions in unclassified Lachnospiraceae (metagenomic species pangenome msp_1656)
Subsystem of Gut microbiome atlas model msp_1656, a genome-scale metabolic model of unclassified Lachnospiraceae (metagenomic species pangenome msp_1656). It holds 3 reactions.
The model file names no subsystems; reactions are grouped by the subsystem or pathway that their identifiers have in BiGG, VMH, KEGG or MetaCyc, so a group may be only a fragment of its pathway.

1. 2,5-dioxopentanoate:NADP+ 5-oxidoreductase (rxn00196), EC 1.2.1.26
   H2O + NADP + 2,5-Dioxopentanoate -> NADPH + 2-Oxoglutarate + 2 H+  (cytosol)

2. D-Glucuronate ketol-isomerase (rxn01080), EC 5.3.1.12
   Glucuronate <-> D-Fructuronate  (cytosol)

3. D-Mannonate:NAD+ 5-oxidoreductase (rxn01775), EC 1.1.1.57
   NAD + D-Mannonate <-> NADH + H+ + D-Fructuronate  (cytosol)